A KEGG organism pathway
Organism: Vibrio scophthalmi (Prokaryotes > Bacteria > other Gammaproteobacteria > Vibrio)
Genes are placed on KEGG's reference pathway by orthology. The organism may not use every step.

## Genes
- recJ (VSVS12_00665): Single-stranded-DNA-specific exonuclease RecJ [K07462; EC 3.1.-.-]
- VSVS12_00585: Single-stranded DNA-binding protein [K03111]
- VSVS12_04375: hypothetical protein [K03111]
- VSVS12_04502: hypothetical protein [K03111]
- VSVS12_00209: DNA replication and repair protein RecF [K03629]
- VSVS12_02647: DNA repair protein RecO [K03584]
- VSVS12_02221: Recombination protein RecR [K06187]
- VSVS12_02759: Protein RecA [K03553]
- dpo1 (VSVS12_00121): DNA-directed DNA polymerase [K02335; EC 2.7.7.7]
- ruvA (VSVS12_02151): DNA helicase [K03550]
- ruvB (VSVS12_02150): DNA helicase [K03551; EC 5.6.2.4]
- ruvC (VSVS12_02152): Crossover junction endodeoxyribonuclease [K01159; EC 3.1.21.10]
- recG (VSVS12_00313): DNA helicase [K03655; EC 5.6.2.4]
- recB (VSVS12_02460): Exodeoxyribonuclease V [K03582; EC 3.1.11.5]
- recC (VSVS12_02461): Exodeoxyribonuclease V [K03583; EC 3.1.11.5]
- recD (VSVS12_02459): Exodeoxyribonuclease V [K03581; EC 3.1.11.5]
- dnaE (VSVS12_00880): DNA-directed DNA polymerase [K02337; EC 2.7.7.7]
- dnaN (VSVS12_00208): DNA-directed DNA polymerase [K02338; EC 2.7.7.7]
- dnaX (VSVS12_02223): DNA-directed DNA polymerase [K02343; EC 2.7.7.7]
- holA (VSVS12_00918): DNA-directed DNA polymerase [K02340; EC 2.7.7.7]
- holB (VSVS12_01247): DNA-directed DNA polymerase [K02341; EC 2.7.7.7]
- dnaQ (VSVS12_00890): DNA-directed DNA polymerase [K02342; EC 2.7.7.7]
- VSVS12_02977: DNA-directed DNA polymerase [K02342; EC 2.7.7.7]
- VSVS12_03319: DNA-directed DNA polymerase [K02342; EC 2.7.7.7]
- VSVS12_03554: DNA-directed DNA polymerase [K02342; EC 2.7.7.7]
- VSVS12_03810: DNA-directed DNA polymerase [K02342; EC 2.7.7.7]
- holC (VSVS12_00655): DNA-directed DNA polymerase [K02339; EC 2.7.7.7]
- holD (VSVS12_02604): DNA-directed DNA polymerase [K02344; EC 2.7.7.7]
- priA (VSVS12_00372): Primosomal protein N' [K04066; EC 5.6.2.4]
- VSVS12_02886: Primosomal replication protein [K02686]
- VSVS12_02091: hypothetical protein [K04067]

Name of this pathway: Homologous recombination - Vibrio scophthalmi
KEGG pathway vsc03440
Class: Genetic Information Processing > Replication and repair
